GDP-D-rhamnose biosynthesis

Organism: Cannabis sativa subsp. indica
Source: Plant Reactome R-CSK-1119428

Inferred computationally, by protein orthology, from the curated rice pathway; names of forms and residue numbers follow that pathway's proteins.

Parent pathway: Carbohydrate metabolism

Steps:

Step 1. GDP-mannose 4,6-dehydratase
Inputs: GDP-Man [cytosol]
Outputs: H2O [cytosol] + GDP-4-dehydro-6-deoxy-D-mannose [cytoplasm]
Enzyme or catalyst: GDP-mannose 4,6-dehydratase [Golgi membrane], GDP-mannose 4,6-dehydratase activity (EC 4.2.1.47)
Where:
  GDP-Man = GDP-alpha-D-mannose(2-)
  GDP-4-dehydro-6-deoxy-D-mannose = GDP-4-dehydro-6-deoxy-alpha-D-mannose
  GDP-mannose 4,6-dehydratase = any of Homologues of UDP-glucuronate 4-epimerase (LOC_OS09G32670.1), PK06387.1, PK29717.1, Homologues of NAD dependent epimerase/dehydratase family domain containing protein (LOC_OS03G16980.1), PK27973.1
  Homologues of UDP-glucuronate 4-epimerase (LOC_OS09G32670.1) = any of PK19512.1, PK00118.1, PK07138.1, PK25238.1
  Homologues of NAD dependent epimerase/dehydratase family domain containing protein (LOC_OS03G16980.1) = any of PK18705.1, PK22179.1, PK24521.1, PK19073.1
Leads on, in another pathway, to: GDP-L-fucose synthase (in GDP-L-fucose biosynthesis I (from GDP-D-mannose))

Genes (11): PK00118.1, PK06387.1, PK07138.1, PK18705.1, PK19073.1, PK19512.1, PK22179.1, PK24521.1, PK25238.1, PK27973.1, PK29717.1